4 hydroxyphenylacetate catabolism in Sphingomonas pruni NBRC 15498
Subsystem of EMBL GEMs Sphingomonas pruni NBRC 15498, a genome-scale metabolic model of Sphingomonas pruni NBRC 15498. It holds 3 reactions and 2 genes.
The model file names no subsystems; reactions are grouped by the subsystem or pathway that their identifiers have in BiGG, VMH, KEGG or MetaCyc, so a group may be only a fragment of its pathway.

- 5-Carboxymethyl-2-hydroxymuconate => 5-Carboxy-2-oxohept-3-enedioate in the cytosol. 5 carboxymethyl 2 hydroxymuconate delta isomerase (EC 5.3.3.10), encoded by WP_066590304.1.
- H+ + 5-Carboxy-2-oxohept-3-enedioate => CO2 + 2-Hydroxyhepta-2-4-dienedioate in the cytosol. 5 carboxy 2 oxohept 3 enedioate decarboxylation, encoded by WP_066587739.1.
- O2 + 3-4-Dihydroxyphenylacetate => H+ + 2-Hydroxy-5-carboxymethylmuconate-Semialdehyde in the cytosol. 3 4 dihydroxyphenylacetate 2 3 dioxygenase (EC 1.13.11.15), no gene assigned.